CDP-diacylglycerol biosynthesis in Fonsecaea monophora

Class: Phospholipid metabolism. Proteins placed by automatic annotation (unreviewed entries).

Sub-pathway: CDP-diacylglycerol from sn-glycerol 3-phosphate
Step 3 of 3: phosphatidate cytidylyltransferase (EC 2.7.7.41). Genes: AYO21_09577 (A0A177EW46)
  a 1,2-diacyl-sn-glycero-3-phosphate + CTP + H(+) = a CDP-1,2-diacyl-sn-glycerol + diphosphate [RHEA:16229]

Not placed at a step:
Other members. Genes: AYO21_04719 (A0A177FBA3)
